Tyrosine-protein kinase Lck (Proto-oncogene tyrosine-protein kinase LCK, Lck, UniProt Q91X65)

Organism: Mus musculus
EC: 2.7.10.2

Function
Non-receptor tyrosine-protein kinase that plays an essential role in the selection and maturation of developing T-cells in the thymus and in the function of mature T-cells. Plays a key role in T-cell antigen receptor (TCR)-linked signal transduction pathways. Constitutively associated with the cytoplasmic portions of the CD4 and CD8 surface receptors. Association of the TCR with a peptide antigen-bound MHC complex facilitates the interaction of CD4 and CD8 with MHC class II and class I molecules, respectively, thereby recruiting the associated LCK protein to the vicinity of the TCR/CD3 complex. LCK then phosphorylates tyrosine residues within the immunoreceptor tyrosine-based activation motifs (ITAM) of the cytoplasmic tails of the TCR-gamma chains and CD3 subunits, initiating the TCR/CD3 signaling pathway. Once stimulated, the TCR recruits the tyrosine kinase ZAP70, that becomes phosphorylated and activated by LCK. Following this, a large number of signaling molecules are recruited, ultimately leading to lymphokine production. LCK also contributes to signaling by other receptor molecules. Associates directly with the cytoplasmic tail of CD2, which leads to hyperphosphorylation and activation of LCK. Also plays a role in the IL2 receptor-linked signaling pathway that controls the T-cell proliferative response. Binding of IL2 to its receptor results in increased activity of LCK. Is expressed at all stages of thymocyte development and is required for the regulation of maturation events that are governed by both pre-TCR and mature alpha beta TCR. Phosphorylates other substrates including RUNX3, PTK2B/PYK2, the microtubule-associated protein MAPT, RHOH or TYROBP (By similarity). Interacts with UNC119; this interaction plays a crucial role in activation of LCK (By similarity).

Regulation
[T cell receptor:T-cell surface glycoprotein CD3] activates (+) Tyrosine-protein kinase Lck